LOC104803048 targets
Tarenaya hassleriana, PlantRegMap

Product: heat stress transcription factor A-6b
Method: promoter scan with the factor's binding motif, no further support

Genes with the motif in their promoter (469):
LOC104810898, LOC104824338, LOC104805454, LOC104827193, LOC104817972, LOC104818722, LOC104810483, LOC104821367, LOC104802107, LOC104810627, LOC104818904, LOC104803413, LOC104823996, LOC104803484, LOC104807904, LOC104821789, LOC104804223, LOC104804169, LOC104816322, LOC104803350, LOC104825939, LOC104823924, LOC104802837, LOC104825764, LOC104817166,
LOC104825062, LOC104804812, LOC104821559, LOC104822637, LOC104814923, LOC104800281, LOC104809699, LOC104812593, LOC104809166, LOC104813445, LOC104809862, LOC104827550, LOC104819785, LOC104801613, LOC104804492, LOC104819233, LOC104816484, LOC104825597, TRNAA-AGC, LOC104801559, LOC104815135, LOC104801489, LOC104817117, LOC104812967, LOC104827414,
LOC104799455, LOC104817564, LOC104826084, LOC104803105, LOC104822063, LOC104814245, LOC104805504, LOC104817211, LOC104822390, LOC104813459, LOC104810530, TRNAQ-UUG, LOC104801828, LOC104816829, LOC104821046, LOC104800794, LOC104805410, TRNAC-GCA, LOC104808164, LOC104799844, LOC104811699, LOC104824636, LOC104819323, LOC104815082, LOC104823488,
LOC104816039, LOC104819179, LOC104820247, LOC104820014, LOC104820320, LOC104807035, LOC104821511, LOC104815216, LOC104820784, LOC104813550, LOC104824019, LOC104806755, LOC104821829, LOC104816044, LOC104799576, LOC104806661, LOC104823854, LOC104816350, LOC104825626, LOC104810502, LOC104818931, LOC104816529, LOC104823697, LOC104822122, LOC104822939,
LOC104807487, LOC104801330, LOC104809330, LOC104809132, LOC104817618, LOC104817532, LOC104804957, LOC104809387, LOC104812371, LOC104809124, LOC104813392, LOC104818842, LOC104813953, LOC104817555, LOC104817226, LOC104801496, LOC104822926, LOC104825839, TRNAL-AAG, LOC104815162, LOC104816690, LOC104816941, LOC104817195, LOC104804603, LOC104815294,
LOC104825170, LOC104813502, LOC104826665, LOC104824063, LOC104799952, LOC104801899, TRNAK-UUU, LOC104817556, LOC104824832, LOC104827060, LOC104803833, LOC104802351, LOC104802433, LOC104825846, LOC104820453, LOC104813287, LOC104807336, LOC104817525, LOC104810233, LOC104808638, LOC104824252, LOC104827526, LOC104817474, LOC104811039, LOC104808124,
LOC104802474, LOC104825478, LOC104808342, LOC104816027, LOC104821581, LOC104821514, LOC104813036, LOC104815645, LOC104815016, LOC104816450, LOC104816398, LOC104802965, LOC104823716, LOC104806987, LOC104816984, LOC104806660, LOC104825971, LOC104810855, LOC104809439, LOC104808467, LOC104816258, LOC104818596, LOC104826103, LOC104801596, LOC104826323,
LOC104821777, LOC104812176, LOC104803293, LOC104800385, LOC104812517, LOC104804183, LOC104820246, LOC104826700, LOC104822976, LOC104799347, LOC104812374, LOC104800526, TRNAP-AGG, LOC104803799, LOC104800433, LOC104825807, LOC104818662, LOC104802753, LOC104815543, LOC104809099, LOC104823147, LOC104822627, LOC104807188, LOC104807162, LOC104814950,
LOC104825892, LOC104823256, LOC104803499, LOC104804455, LOC104803139, LOC104808685, LOC104810905, LOC104810546, LOC104803057, LOC104799143, LOC104808235, LOC104807192, LOC104827513, LOC104824097, LOC104799661, LOC104805566, LOC104808659, LOC104826990, LOC104822957, LOC104802816, LOC104824343, LOC104814856, LOC104809883, LOC104826468, LOC104805047,
LOC104823577, LOC104817565, LOC104805379, LOC104824760, LOC104800673, LOC104817512, LOC104825999, LOC104814281, LOC104806200, LOC104824784, LOC104823735, LOC104802937, LOC104826776, LOC104814624, LOC104805408, LOC104812103, LOC104823222, LOC104802436, LOC104801179, LOC104825045, LOC104802011, TRNAP-UGG, LOC104816780, TRNAV-AAC, LOC104813028,
LOC104823968, LOC104815022, LOC104807208, LOC104827009, LOC104819408, LOC104806377, LOC104812363, LOC104798473, LOC104803531, LOC104808475, LOC104826809, LOC104825484, LOC104814184, LOC104813441, LOC104811700, LOC104798649, LOC104800226, LOC104827150, LOC104802321, LOC104802322, LOC104822413, LOC104821585, LOC104809559, LOC104826462, LOC104805241,
LOC104826261, LOC104827584, LOC104825913, LOC104814213, LOC104822472, LOC104799074, LOC104801495, LOC104820151, LOC104815021, LOC104825860, LOC104824076, LOC104805662, LOC104799847, LOC104824628, LOC104820323, LOC104810144, LOC104805381, LOC104800554, LOC104820783, LOC104811384, LOC104815728, LOC104813118, LOC104800580, LOC104824246, LOC104811768,
LOC104825581, LOC104823014, LOC104826312, LOC104814611, LOC104799815, LOC104810761, LOC104818715, LOC104801607, LOC104803469, LOC104803972, LOC104805891, LOC104821281, LOC104798880, LOC104817080, LOC104816017, LOC104814669, LOC104816257, LOC104816561, LOC104823907, LOC104818075, LOC104814054, LOC104813346, LOC104820277, LOC104815054, LOC104798837,
LOC104809289, LOC104798858, LOC104803407, LOC104801488, LOC104825566, LOC104823623, LOC104811339, LOC104819828, LOC104803839, LOC104816978, LOC104811065, TRNAG-GCC, LOC104803212, LOC104815996, LOC104823942, LOC104802009, LOC104812106, LOC104813417, LOC104821285, LOC104811000, LOC104822082, LOC104805243, LOC104820299, LOC104816893, LOC104820454,
TRNAH-GUG, LOC104802569, LOC104801321, LOC104824799, LOC104819116, LOC104816892, LOC104812942, LOC104802815, LOC104817475, LOC104820364, LOC104816375, LOC104820641, LOC104819032, LOC104801995, LOC104807350, LOC104799800, LOC104827059, LOC104823060, LOC104826579, LOC104808482, LOC104801498, LOC104815541, LOC104810249, LOC104817620, LOC104827078,
LOC104809869, LOC104823918, LOC104802480, LOC104820807, LOC104822960, LOC104826401, LOC104818798, LOC104808972, LOC104826307, LOC104814572, LOC104800835, LOC104798857, LOC104810207, LOC104815930, LOC104805257, LOC104809336, LOC104819964, LOC104811843, LOC104805251, LOC104818489, LOC104815647, LOC104826649, LOC104816526, LOC104813306, LOC104805929,
LOC104810738, LOC104799970, LOC104825842, LOC104798373, LOC104808622, LOC104803258, LOC104799848, LOC104804515, LOC104816127, LOC104817759, LOC104816228, LOC104799154, LOC104801120, LOC104808473, LOC104821689, LOC104819051, LOC104815495, LOC104803123, LOC104810119, LOC104826726, LOC104824759, LOC104826100, LOC104818919, LOC104801308, LOC104815218,
LOC104801101, LOC104802432, LOC104827171, LOC104823885, LOC104816221, LOC104816377, LOC104822439, LOC104801619, LOC104822700, LOC104812804, LOC104809859, LOC104826469, LOC104799525, LOC104817977, LOC104806824, LOC104798475, LOC104824007, LOC104818026, LOC104805249, LOC104820639, LOC104822636, LOC104816820, LOC104807281, LOC104800377, LOC104825718,
LOC104824009, LOC104812999, LOC104800132, LOC104813808, LOC104809934, LOC104802609, LOC104816048, LOC104807660, LOC104811463, LOC104802103, LOC104818663, LOC104817056, LOC104806734, LOC104826543, LOC104802221, LOC104799805, LOC104806222, LOC104814573, LOC104825052
